Organism: Durio zibethinus
Source: MapMan bin assignment (PLAZA 5.0)

Genes assigned to this bin (16):
Duzib147G1685 Duzib128G0719 Duzib177G1100 Duzib177G0103 Duzib151G0693 Duzib177G0624 Duzib128G0794 Duzib093G1200 Duzib041G0105 Duzib128G1687 Duzib138G1275 Duzib177G0297 Duzib106G0707 Duzib116G0055 Duzib138G0754 Duzib264G0529

MapMan bin: Solute transport > carrier-mediated transport > MFS superfamily > SP family > monosaccharide transporter (ERD6)
Identifier: 24.2.2.1.5
Parent bin: Solute transport > carrier-mediated transport > MFS superfamily > SP family
